Carbohydrate-active enzymes of one genome, by CAZy family (locus or protein name [GenBank protein]).
Glycoside Hydrolases (GH) in 37 proteins; GlycosylTransferases (GT) in 32 proteins; Polysaccharide Lyases (PL) in 1 proteins; Carbohydrate Esterases (CE) in 2 proteins; Carbohydrate-Binding Modules (CBM) in 5 proteins

GH1
  ABVF02_03455 (LacG) [XCJ96600.1]
  ABVF02_10820 [XCJ95409.1]
  ABVF02_02515 [XCJ96443.1]
  ABVF02_08845 [XCJ95050.1]
GH3
  ABVF02_03625 [XCJ96631.1]
GH13
  ABVF02_10440 [XCJ95338.1]
  ABVF02_10065 [XCJ95269.1]
  ABVF02_02340 [XCJ97250.1]
  ABVF02_04955 [XCJ96850.1]
  ABVF02_15520 [XCJ97564.1]
  ABVF02_15495 [XCJ97599.1]
  ABVF02_03265 (TreC) [XCJ96565.1]
GH20
  ABVF02_01425 [XCJ96247.1]
GH25
  ABVF02_09940 [XCJ95244.1]
  ABVF02_05420 [XCJ96935.1]
GH25+CBM50
  ABVF02_02255 [XCJ96394.1]
GH29
  ABVF02_09045 [XCJ95084.1]
GH31
  ABVF02_02330 [XCJ96408.1]
GH32
  ABVF02_02175 [XCJ96379.1]
  ABVF02_10450 [XCJ95340.1]
GH36
  ABVF02_10330 [XCJ95318.1]
  ABVF02_05245 [XCJ96902.1]
GH65
  ABVF02_04965 [XCJ96852.1]
  ABVF02_15505 [XCJ97561.1]
GH73
  ABVF02_02890 [XCJ96508.1]
  ABVF02_15720 [XCJ97639.1]
  ABVF02_05605 [XCJ96968.1]
GH88
  ABVF02_13185 [XCJ95825.1]
GH136
  ABVF02_13145 [XCJ97308.1]
GH170
  ABVF02_13520 [XCJ95888.1]
  ABVF02_10310 [XCJ95314.1]
GHnc
  ABVF02_00145 [XCJ96014.1]
  ABVF02_00455 [XCJ97322.1]
  ABVF02_14205 [XCJ97392.1]
GT2
  ABVF02_03440 [XCJ96597.1]
  ABVF02_01230 [XCJ96214.1]
  ABVF02_03660 [XCJ96638.1]
  ABVF02_05500 [XCJ96950.1]
  ABVF02_09955 [XCJ95247.1]
  ABVF02_10180 [XCJ95289.1]
  ABVF02_10200 [XCJ95293.1]
  ABVF02_09980 [XCJ95252.1]
  ABVF02_13215 [XCJ95830.1]
  ABVF02_15785 [XCJ97610.1]
  ABVF02_05575 [XCJ96963.1]
GT4
  ABVF02_10195 [XCJ95292.1]
  ABVF02_05685 [XCJ96983.1]
  ABVF02_04525 [XCJ96770.1]
  ABVF02_04385 [XCJ96749.1]
  ABVF02_04390 [XCJ96750.1]
  ABVF02_13720 [XCJ95926.1]
  ABVF02_09920 [XCJ95241.1]
  ABVF02_14270 [XCJ97328.1]
  ABVF02_04530 [XCJ96771.1]
GT5
  ABVF02_10075 (GlgA) [XCJ95271.1]
GT8
  ABVF02_05235 [XCJ96900.1]
  ABVF02_05230 [XCJ96899.1]
GT28
  ABVF02_06385 (MurG) [XCJ97112.1]
GT32
  ABVF02_09975 [XCJ95251.1]
GT35
  ABVF02_10070 [XCJ95270.1]
GT51
  ABVF02_08590 [XCJ95000.1]
  ABVF02_07390 [XCJ94774.1]
  ABVF02_04145 [XCJ96729.1]
GT119
  ABVF02_05885 [XCJ97020.1]
  ABVF02_06590 [XCJ97275.1]
GT122
  ABVF02_09900 [XCJ95237.1]
PL12
  ABVF02_13155 [XCJ95819.1]
CE4
  ABVF02_09890 [XCJ95235.1]
CE9
  ABVF02_08985 (NagA) [XCJ95075.1]
CBM34+GH13
  ABVF02_04960 [XCJ96851.1]
  ABVF02_15500 [XCJ97560.1]
CBM48+GH13
  ABVF02_10090 (GlgB) [XCJ95274.1]
CBM50
  ABVF02_06850 [XCJ97203.1]

The entry described above is Lacticaseibacillus paracasei z15.